2-deoxy-D-ribose 1-phosphate degradation in Algoriphagus boritolerans DSM 17298 = JCM 18970

Class: Carbohydrate degradation. Proteins placed by automatic annotation (unreviewed entries).

Sub-pathway: D-glyceraldehyde 3-phosphate and acetaldehyde from 2-deoxy-alpha-D-ribose 1-phosphate
Step 2 of 2: deoxyribose-phosphate aldolase (EC 4.1.2.4). Genes: deoC (SAMN03080598_04044, A0A1H6ABK5)
  2-deoxy-D-ribose 5-phosphate = D-glyceraldehyde 3-phosphate + acetaldehyde [RHEA:12821]
